Protoheme biosynthesis in Psychrobacter fozii

Class: Porphyrin-containing compound metabolism. Proteins placed by automatic annotation (unreviewed entries).

Sub-pathway: protoheme from protoporphyrin-IX
Step 1 of 1: protoporphyrin ferrochelatase (EC 4.98.1.1); coproporphyrin ferrochelatase (EC 4.99.1.9). Genes: hemH (DFP82_10117, A0A2V4UVZ2)
  heme b + 2 H(+) = protoporphyrin IX + Fe(2+) [RHEA:22584]
  Fe-coproporphyrin III + 2 H(+) = coproporphyrin III + Fe(2+) [RHEA:49572]
